Prephenate biosynthesis in Pararobbsia silviterrae

Class: Metabolic intermediate biosynthesis. Proteins placed by automatic annotation (unreviewed entries).

Sub-pathway: prephenate from chorismate
Step 1 of 1: chorismate mutase (EC 5.4.99.5). Genes: D7S86_09560 (A0A494Y9M1)
  chorismate = prephenate [RHEA:13897]
Step 1 of 1: chorismate mutase (EC 5.4.99.5); prephenate dehydratase (EC 4.2.1.51). Genes: pheA (D7S86_04985, A0A494YAP9)
  chorismate = prephenate [RHEA:13897]
  prephenate + H(+) = 3-phenylpyruvate + CO2 + H2O [RHEA:21648]
